Organism: Arabidopsis halleri
Source: AhalleriCyc enzyme list, placed on PMN pathways by enzyme name (computationally predicted pathway/genome database)

Reactions in order:
1. 1-palmitoyl-2-linoleoyl-phosphatidylcholine + a reduced [NADPH-hemoprotein reductase] + dioxygen => 1-palmitoyl-2-vernoloyl-phosphatidylcholine + an oxidized [NADPH-hemoprotein reductase] + H2O (EC 1.14.14.M33)
   enzyme: linoleate epoxidase, encoded by Ah1G12890, Ah3G04960, Ah6G04460, Ah6G04490, Ah2G12770

Genes (5): Ah1G12890, Ah3G04960, Ah6G04460, Ah6G04490, Ah2G12770

The pathway described above is: vernolate biosynthesis II

Identifier: PWY-7634
Synonyms: vernolic acid biosynthesis II
Pathway class: Vernolate Biosynthesis
Linked pathways: a [glycerolipid]-linoleate -> linoleate biosynthesis I (plants)
Expected taxonomic range: Viridiplantae
Expected taxonomic range: Viridiplantae
References: PMID 8267615, 8489257, 11842164, 9572738

Summary (from the reference record of this pathway):
General Background Vernolate (vernolic acid) is an unusual fatty acid with an 18-carbon chain that contains a cis double bond at position 9 and an epoxy group at positions 12-13. This unusual fatty acid is found in high concentration (from 60 up to 75%) in seed oils of several Asteraceae genera, including Stokesia, Vernonia, and Crepis [PMID 7033990], as well as certain Euphorbiaceae species such as Euphorbia lagascae and Bernardia pulchella. Small amount of vernolate and related epoxy fatty acids are also found in Avena sativa (white oat) [PMID 18707115]. Epoxy fatty acids are valuable products and are widely used as plastisizers. The ability of the epoxy group to crosslink makes vernolate-containing oils useful in adhesives and coating materials such as paint. It can also be used as a precursor of monomeric components of nylon-11 and nylon-12. Several types of enzymes have been reported to catalyze the synthesis of vernolate from linoleate. In Crepis palaestina a fatty acid desaturase-like enzyme is responsible for the epoxidation (see vernolate biosynthesis I) [PMID 9572738]. In the plant Euphorbia lagascae two different enzymes have been described - a peroxygenase that can epoxidize free linoleate to generate vernolate [PMID 8267615, 21784965] (see vernolate biosynthesis III), and a cytochrome P450 enzyme (this pathway). About This Pathway The cytochrome P450 has been reported to act on linoleate bound to phosphatidylcholine [PMID 8489257] as well as on free linoleate [PMID 8267615]. A cDNA encoding the enzyme, CYP726A1, was isolated from Euphorbia lagascae and heterologously expressed in yeast, confirming its proposed activity [PMID 11842164]. Its epoxygenase activity was demonstrated in an in vitro enzyme assay with the labeled substrate sn-1-palmitoyl-sn-2-[1[14C]linoleoyl-phosphatidylcholine. The epoxygenase activity was also demonstrated in an in vivo assay of the transgenic yeast cells when the growth medium was supplied with either linoleate or α-linolenate [PMID 11842164].
